UDP-alpha-D-xylose biosynthesis in Planktothrix paucivesiculata PCC 9631

Class: Nucleotide-sugar biosynthesis. Proteins placed by automatic annotation (unreviewed entries).

Other members. Genes: PL9631_1060303 (A0A7Z9DWT5)
